Ribosome 50S subunit in Octadecabacter arcticus 238

Genome GCF_000155735.2 (Alphaproteobacteria); 33 of 33 orthologous groups present.

- RplA, Ribosomal protein L1 (COG0081): OA238_RS01350 (WP_015493762.1, 232 aa)
- RplB, Ribosomal protein L2 (COG0090): OA238_RS20285 (WP_015496642.1, 280 aa)
- RplC, Ribosomal protein L3 (COG0087): OA238_RS01420 (WP_051076622.1, 248 aa)
- RplD, Ribosomal protein L4 (COG0088): OA238_RS01425 (WP_015493776.1, 205 aa)
- RplE, Ribosomal protein L5 (COG0094): OA238_RS20210 (WP_015496636.1, 187 aa)
- RplF, Ribosomal protein L6P/L9E (COG0097): OA238_RS20195 (WP_015496633.1, 176 aa)
- RplI, Ribosomal protein L9 (COG0359): OA238_RS05855 (WP_015494470.1, 210 aa)
- RplJ, Ribosomal protein L10 (COG0244): OA238_RS01360 (WP_015493764.1, 171 aa)
- RplK, Ribosomal protein L11 (COG0080): OA238_RS01345 (WP_015493761.1, 141 aa)
- RplL, Ribosomal protein L7/L12 (COG0222): OA238_RS01365 (WP_044036070.1, 123 aa)
- RplM, Ribosomal protein L13 (COG0102): OA238_RS10295 (WP_015495114.1, 153 aa)
- RplN, Ribosomal protein L14 (COG0093): OA238_RS20220 (WP_015496638.1, 122 aa)
- RplO, Ribosomal protein L15 (COG0200): OA238_RS20165 (WP_015496628.1, 156 aa)
- RplP, Ribosomal protein L16/L10AE (COG0197): OA238_RS20305 (WP_015496646.1, 137 aa)
- RplQ, Ribosomal protein L17 (COG0203): OA238_RS20135 (WP_015496622.1, 138 aa)
- RplR, Ribosomal protein L18 (COG0256): OA238_RS20190 (WP_015496632.1, 119 aa)
- RplS, Ribosomal protein L19 (COG0335): OA238_RS19640 (WP_015496541.1, 128 aa)
- RplT, Ribosomal protein L20 (COG0292): OA238_RS20360 (WP_015496651.1, 119 aa)
- RplU, Ribosomal protein L21 (COG0261): OA238_RS10210 (WP_015495098.1, 229 aa)
- RplV, Ribosomal protein L22 (COG0091): OA238_RS20295 (WP_015496644.1, 126 aa)
- RplW, Ribosomal protein L23 (COG0089): OA238_RS01430 (WP_015493777.1, 103 aa)
- RplX, Ribosomal protein L24 (COG0198): OA238_RS20215 (WP_015496637.1, 101 aa)
- RplY, Ribosomal protein L25 (general stress protein Ctc) (COG1825): OA238_RS16580 (WP_015496053.1, 215 aa)
- RpmA, Ribosomal protein L27 (COG0211): OA238_RS10215 (WP_015495099.1, 89 aa)
- RpmB, Ribosomal protein L28 (COG0227): OA238_RS18330 (WP_015496331.1, 96 aa)
- RpmC, Ribosomal protein L29 (COG0255): OA238_RS20230 (WP_015496640.1, 77 aa)
- RpmD, Ribosomal protein L30/L7E (COG1841): OA238_RS20180 (WP_015496630.1, 62 aa)
- RpmE, Ribosomal protein L31 (COG0254): OA238_RS19645 (WP_015496542.1, 73 aa)
- RpmF, Ribosomal protein L32 (COG0333): OA238_RS12475 (WP_044036744.1, 68 aa)
- RpmG, Ribosomal protein L33 (COG0267): OA238_RS05580 (WP_015494428.1, 55 aa)
- RpmH, Ribosomal protein L34 (COG0230): OA238_RS30585 (WP_083903176.1, 44 aa)
- RpmI, Ribosomal protein L35 (COG0291): OA238_RS20365 (WP_015496652.1, 66 aa)
- RpmJ, Ribosomal protein L36 (COG0257): OA238_RS22255 (WP_015496946.1, 41 aa)
